Purine metabolism - Melioribacter roseus
KEGG pathway mro00230
Organism: Melioribacter roseus (Prokaryotes > Bacteria > Ignavibacteriota > Melioribacter)
Projected from a reference pathway through KEGG orthologs, so not all of it need apply to this organism.
Class: Metabolism > Nucleotide metabolism

De novo purine biosynthesis, PRPP + glutamine => IMP (module M00048, complete in this genome):
(1) 5-Phospho-alpha-D-ribose 1-diphosphate + L-Glutamine => 5-Phosphoribosylamine. 5-Phosphoribosylamine + Diphosphate + L-Glutamate <=> L-Glutamine + 5-Phospho-alpha-D-ribose 1-diphosphate + H2O (R01072, EC 2.4.2.14). Catalysed by amidophosphoribosyltransferase: MROS_2515.
(2) 5-Phosphoribosylamine => 5'-Phosphoribosylglycinamide. ATP + 5-Phosphoribosylamine + Glycine <=> ADP + Orthophosphate + 5'-Phosphoribosylglycinamide (R04144, EC 6.3.4.13). Catalysed by phosphoribosylamine---glycine ligase: MROS_2441.
(3) 5'-Phosphoribosylglycinamide => 5'-Phosphoribosyl-N-formylglycinamide. 10-Formyltetrahydrofolate + 5'-Phosphoribosylglycinamide <=> Tetrahydrofolate + 5'-Phosphoribosyl-N-formylglycinamide (R04325, EC 2.1.2.2). Catalysed by phosphoribosylglycinamide formyltransferase 1: MROS_2822.
(4) 5'-Phosphoribosyl-N-formylglycinamide => 2-(Formamido)-N1-(5'-phosphoribosyl)acetamidine. ATP + 5'-Phosphoribosyl-N-formylglycinamide + L-Glutamine + H2O <=> ADP + Orthophosphate + 2-(Formamido)-N1-(5'-phosphoribosyl)acetamidine + L-Glutamate (R04463, EC 6.3.5.3). Catalysed by phosphoribosylformylglycinamidine synthase subunit PurS: MROS_2709; phosphoribosylformylglycinamidine synthase subunit PurQ / glutaminase: MROS_2710; phosphoribosylformylglycinamidine synthase subunit PurL: MROS_1635.
(5) 2-(Formamido)-N1-(5'-phosphoribosyl)acetamidine => Aminoimidazole ribotide. ATP + 2-(Formamido)-N1-(5'-phosphoribosyl)acetamidine <=> ADP + Orthophosphate + Aminoimidazole ribotide (R04208, EC 6.3.3.1). Catalysed by phosphoribosylformylglycinamidine cyclo-ligase: MROS_1456.
(6) Aminoimidazole ribotide => 5-Carboxyamino-1-(5-phospho-D-ribosyl)imidazole. ATP + Aminoimidazole ribotide + HCO3- <=> ADP + Orthophosphate + 5-Carboxyamino-1-(5-phospho-D-ribosyl)imidazole (R07404, EC 6.3.4.18). Catalysed by 5-(carboxyamino)imidazole ribonucleotide synthase: MROS_2616.
(7) 5-Carboxyamino-1-(5-phospho-D-ribosyl)imidazole <=> 1-(5-Phospho-D-ribosyl)-5-amino-4-imidazolecarboxylate (R07405, EC 5.4.99.18). Catalysed by 5-(carboxyamino)imidazole ribonucleotide mutase: MROS_2617.
(8) 1-(5-Phospho-D-ribosyl)-5-amino-4-imidazolecarboxylate <=> 1-(5'-Phosphoribosyl)-5-amino-4-(N-succinocarboxamide)-imidazole. ATP + 1-(5-Phospho-D-ribosyl)-5-amino-4-imidazolecarboxylate + L-Aspartate <=> ADP + Orthophosphate + 1-(5'-Phosphoribosyl)-5-amino-4-(N-succinocarboxamide)-imidazole (R04591, EC 6.3.2.6). Catalysed by phosphoribosylaminoimidazole-succinocarboxamide synthase: MROS_2430.
(9) 1-(5'-Phosphoribosyl)-5-amino-4-(N-succinocarboxamide)-imidazole <=> 1-(5'-Phosphoribosyl)-5-amino-4-imidazolecarboxamide. 1-(5'-Phosphoribosyl)-5-amino-4-(N-succinocarboxamide)-imidazole <=> Fumarate + 1-(5'-Phosphoribosyl)-5-amino-4-imidazolecarboxamide (R04559, EC 4.3.2.2). Catalysed by adenylosuccinate lyase: MROS_2695.
(10) 1-(5'-Phosphoribosyl)-5-amino-4-imidazolecarboxamide => 1-(5'-Phosphoribosyl)-5-formamido-4-imidazolecarboxamide. 10-Formyltetrahydrofolate + 1-(5'-Phosphoribosyl)-5-amino-4-imidazolecarboxamide <=> Tetrahydrofolate + 1-(5'-Phosphoribosyl)-5-formamido-4-imidazolecarboxamide (R04560, EC 2.1.2.3). Catalysed by phosphoribosylaminoimidazolecarboxamide formyltransferase / IMP cyclohydrolase: MROS_2821.
(11) 1-(5'-Phosphoribosyl)-5-formamido-4-imidazolecarboxamide <=> IMP. IMP + H2O <=> 1-(5'-Phosphoribosyl)-5-formamido-4-imidazolecarboxamide (R01127, EC 3.5.4.10). Catalysed by phosphoribosylaminoimidazolecarboxamide formyltransferase / IMP cyclohydrolase: MROS_2821.

Guanine ribonucleotide biosynthesis, IMP => GDP,GTP (module M00050, complete in this genome):
(1) IMP => Xanthosine 5'-phosphate. IMP + NAD+ + H2O <=> Xanthosine 5'-phosphate + NADH + H+ (R01130, EC 1.1.1.205). Catalysed by IMP dehydrogenase: MROS_2439.
(2) Xanthosine 5'-phosphate => GMP. ATP + Xanthosine 5'-phosphate + Ammonia <=> AMP + Diphosphate + GMP (R01230, EC 6.3.5.2). Catalysed by GMP synthase (glutamine-hydrolysing): MROS_2293, MROS_2399. Alternatively: ATP + Xanthosine 5'-phosphate + L-Glutamine + H2O <=> AMP + Diphosphate + GMP + L-Glutamate (R01231, EC 6.3.5.2). Catalysed by GMP synthase (glutamine-hydrolysing): MROS_2293, MROS_2399.
(3) GMP <=> GDP. ATP + GMP <=> ADP + GDP (R00332, EC 2.7.4.8). Catalysed by guanylate kinase: MROS_1695.
(4) GDP <=> GTP. ATP + GDP <=> ADP + GTP (R00330, EC 2.7.4.6). Catalysed by nucleoside-diphosphate kinase: MROS_2714.

Adenine ribonucleotide biosynthesis, IMP => ADP,ATP (module M00049, complete in this genome):
(1) IMP => N6-(1,2-Dicarboxyethyl)-AMP. GTP + IMP + L-Aspartate <=> GDP + Orthophosphate + N6-(1,2-Dicarboxyethyl)-AMP (R01135, EC 6.3.4.4). Catalysed by adenylosuccinate synthase: MROS_1853.
(2) N6-(1,2-Dicarboxyethyl)-AMP => AMP. N6-(1,2-Dicarboxyethyl)-AMP <=> Fumarate + AMP (R01083, EC 4.3.2.2). Catalysed by adenylosuccinate lyase: MROS_2695.
(3) AMP <=> ADP. ATP + AMP <=> 2 ADP (R00127, EC 2.7.4.3). Catalysed by adenylate kinase: MROS_0007.
(4) ADP <=> ATP. ATP + NDP <=> ADP + Nucleoside triphosphate (R00331, EC 2.7.4.6). Catalysed by nucleoside-diphosphate kinase: MROS_2714.

Deoxyribonucleotide biosynthesis, ADP/GDP/CDP/UDP => dATP/dGTP/dCTP/dUTP (module M00053, partly present):
(1) ADP => dADP. dADP + Thioredoxin disulfide + H2O <=> Thioredoxin + ADP (R02017, EC 1.17.4.1). Catalysed by ribonucleoside-diphosphate reductase alpha chain: MROS_2107.
(2) dADP <=> dATP. ATP + dADP <=> ADP + dATP (R01137, EC 2.7.4.6). Catalysed by nucleoside-diphosphate kinase: MROS_2714.
(3) New starting compound: GDP => dGDP. dGDP + Thioredoxin disulfide + H2O <=> GDP + Thioredoxin (R02019, EC 1.17.4.1). Catalysed by ribonucleoside-diphosphate reductase alpha chain: MROS_2107.
(4) dGDP <=> dGTP. ATP + dGDP <=> ADP + dGTP (R01857, EC 2.7.4.6). Catalysed by nucleoside-diphosphate kinase: MROS_2714.
(5) New starting compound: CDP => dCDP. dCDP + Thioredoxin disulfide + H2O <=> Thioredoxin + CDP (R02024, EC 1.17.4.1). Catalysed by ribonucleoside-diphosphate reductase alpha chain: MROS_2107.
(6) dCDP => dCTP. ATP + dCDP <=> ADP + dCTP (R02326, EC 2.7.4.6). Catalysed by nucleoside-diphosphate kinase: MROS_2714.
(7) New starting compound: UDP => dUDP. dUDP + Thioredoxin disulfide + H2O <=> Thioredoxin + UDP (R02018, EC 1.17.4.1). Catalysed by ribonucleoside-diphosphate reductase alpha chain: MROS_2107.
(8) dUDP => dUTP. ATP + dUDP <=> ADP + dUTP (R02331, EC 2.7.4.6). Catalysed by nucleoside-diphosphate kinase: MROS_2714.

Adenine ribonucleotide degradation, AMP => Urate (module M00958, partly present):
(1) AMP => IMP. Reaction R00181. No gene is listed for this step.
(2) IMP => Inosine. IMP + H2O <=> Inosine + Orthophosphate (R01126, EC 3.1.3.5). Catalysed by 5'/3'-nucleotidase: MROS_2307.
(3) From the substrate of step 1: AMP => Adenosine. AMP + H2O <=> Adenosine + Orthophosphate (R00183, EC 3.1.3.5). Catalysed by 5'/3'-nucleotidase: MROS_2307.
(4) Adenosine => Inosine. Adenosine + H2O <=> Inosine + Ammonia (R01560, EC 3.5.4.4). Catalysed by adenosine deaminase: MROS_0260; purine-nucleoside/S-methyl-5'-thioadenosine phosphorylase / adenosine deaminase: MROS_0146.
(5) Inosine <=> Hypoxanthine. Inosine + Orthophosphate <=> Hypoxanthine + alpha-D-Ribose 1-phosphate (R01863, EC 2.4.2.1). Catalysed by purine-nucleoside phosphorylase: MROS_2110, MROS_2461; purine-nucleoside/S-methyl-5'-thioadenosine phosphorylase / adenosine deaminase: MROS_0146.
(6) Hypoxanthine => Xanthine. Reaction R01768 or R01769. No gene is listed for this step.
(7) Xanthine => Urate. Reaction R02103 or R02107. No gene is listed for this step.

Guanine ribonucleotide degradation, GMP => Urate (module M00959, partly present):
(1) GMP => Guanosine. GMP + H2O <=> Guanosine + Orthophosphate (R01227, EC 3.1.3.5). Catalysed by 5'/3'-nucleotidase: MROS_2307.
(2) Guanosine <=> Guanine. Guanosine + Orthophosphate <=> Guanine + alpha-D-Ribose 1-phosphate (R02147, EC 2.4.2.1). Catalysed by purine-nucleoside phosphorylase: MROS_2110, MROS_2461; purine-nucleoside/S-methyl-5'-thioadenosine phosphorylase / adenosine deaminase: MROS_0146.
(3) Guanine => Xanthine. Reaction R01676. No gene is listed for this step.
(4) Xanthine => Urate. Reaction R02103 or R02107. No gene is listed for this step.

Further reactions:
* D-Ribose 5-phosphate => 5-Phospho-alpha-D-ribose 1-diphosphate. ATP + D-Ribose 5-phosphate <=> AMP + 5-Phospho-alpha-D-ribose 1-diphosphate (R01049, EC 2.7.6.1). Catalysed by ribose-phosphate pyrophosphokinase: MROS_1869.
* 1-(5'-Phosphoribosyl)-5-amino-4-imidazolecarboxamide <=> 5-Amino-4-imidazolecarboxyamide. 1-(5'-Phosphoribosyl)-5-amino-4-imidazolecarboxamide + Diphosphate <=> 5-Amino-4-imidazolecarboxyamide + 5-Phospho-alpha-D-ribose 1-diphosphate (R04378, EC 2.4.2.7). Catalysed by adenine phosphoribosyltransferase: MROS_2759.
* AMP => Adenine. AMP + H2O <=> Adenine + D-Ribose 5-phosphate (R00182, EC 3.2.2.4). Catalysed by AMP nucleosidase: MROS_1663.
* Hypoxanthine => IMP. IMP + Diphosphate <=> Hypoxanthine + 5-Phospho-alpha-D-ribose 1-diphosphate (R01132, EC 2.4.2.8). Catalysed by hypoxanthine phosphoribosyltransferase: MROS_0437.
* Adenine <=> Deoxyadenosine. Deoxyadenosine + Orthophosphate <=> Adenine + 2-Deoxy-D-ribose 1-phosphate (R02557, EC 2.4.2.1). Catalysed by purine-nucleoside phosphorylase: MROS_2110, MROS_2461.
* dAMP <=> dADP. ATP + dAMP <=> ADP + dADP (R01547, EC 2.7.4.3). Catalysed by adenylate kinase: MROS_0007.
* dAMP <=> Deoxyadenosine. dAMP + H2O <=> Deoxyadenosine + Orthophosphate (R02088, EC 3.1.3.5). Catalysed by 5'/3'-nucleotidase: MROS_2307.
* Deoxyadenosine => Deoxyinosine. Deoxyadenosine + H2O <=> Deoxyinosine + Ammonia (R02556, EC 3.5.4.4). Catalysed by adenosine deaminase: MROS_0260.
* Deoxyinosine <=> Hypoxanthine. Deoxyinosine + Orthophosphate <=> Hypoxanthine + 2-Deoxy-D-ribose 1-phosphate (R02748, EC 2.4.2.1). Catalysed by purine-nucleoside phosphorylase: MROS_2110, MROS_2461.
* AMP <=> Adenine. AMP + Diphosphate <=> Adenine + 5-Phospho-alpha-D-ribose 1-diphosphate (R00190, EC 2.4.2.7). Catalysed by adenine phosphoribosyltransferase: MROS_2759.
* Adenosine <=> Adenine. Adenosine + Orthophosphate <=> Adenine + alpha-D-Ribose 1-phosphate (R01561, EC 2.4.2.1). Catalysed by purine-nucleoside phosphorylase: MROS_2110, MROS_2461; purine-nucleoside/S-methyl-5'-thioadenosine phosphorylase / adenosine deaminase: MROS_0146.
* Xanthine => Xanthosine 5'-phosphate. Xanthosine 5'-phosphate + Diphosphate <=> Xanthine + 5-Phospho-alpha-D-ribose 1-diphosphate (R02142, EC 2.4.2.8). Catalysed by hypoxanthine phosphoribosyltransferase: MROS_0437.
* Xanthosine 5'-phosphate => Xanthosine. Xanthosine 5'-phosphate + H2O <=> Xanthosine + Orthophosphate (R02719, EC 3.1.3.5). Catalysed by 5'/3'-nucleotidase: MROS_2307.
* Xanthosine <=> Xanthine. Xanthosine + Orthophosphate <=> Xanthine + alpha-D-Ribose 1-phosphate (R02297, EC 2.4.2.1). Catalysed by purine-nucleoside phosphorylase: MROS_2110, MROS_2461.
* Carbamoyl phosphate => HCO3- + Ammonia. ATP + Ammonia + HCO3- <=> ADP + Carbamoyl phosphate + H2O (R00150, EC 2.7.2.2). Catalysed by carbamate kinase: MROS_0151.
* ADP => P1,P4-Bis(5'-adenosyl)tetraphosphate. ADP + ATP <=> Orthophosphate + P1,P4-Bis(5'-adenosyl)tetraphosphate (R00126, EC 2.7.7.53). Catalysed by ATP adenylyltransferase: MROS_2728.
* ATP => 3',5'-Cyclic AMP. ATP <=> 3',5'-Cyclic AMP + Diphosphate (R00089, EC 4.6.1.1). Catalysed by adenylate cyclase: MROS_0254.
* Guanine => GMP. GMP + Diphosphate <=> Guanine + 5-Phospho-alpha-D-ribose 1-diphosphate (R01229, EC 2.4.2.8). Catalysed by hypoxanthine phosphoribosyltransferase: MROS_0437.
* dGTP => dGMP. dGTP + H2O <=> dGMP + Diphosphate (R01855, EC 3.6.1.-). Catalysed by XTP/dITP diphosphohydrolase: MROS_2063.
* dGMP <=> Deoxyguanosine. dGMP + H2O <=> Deoxyguanosine + Orthophosphate (R01968, EC 3.1.3.5). Catalysed by 5'/3'-nucleotidase: MROS_2307.
* dGMP <=> dGDP. ATP + dGMP <=> ADP + dGDP (R02090, EC 2.7.4.8). Catalysed by guanylate kinase: MROS_1695.
* N6-Succino-2-amino-2'-deoxyadenylate => dZMP. N6-Succino-2-amino-2'-deoxyadenylate <=> dZMP + Fumarate (R12851, EC 4.3.2.2). Catalysed by adenylosuccinate lyase: MROS_2695.
* dZMP => dZDP. dZMP + ATP <=> dZDP + ADP (R12852, EC 2.7.4.8). Catalysed by guanylate kinase: MROS_1695.
* dZDP => dZTP. dZDP + ATP <=> dZTP + ADP (R12853, EC 2.7.4.6). Catalysed by nucleoside-diphosphate kinase: MROS_2714.
* Deoxyguanosine <=> Guanine. Deoxyguanosine + Orthophosphate <=> Guanine + 2-Deoxy-D-ribose 1-phosphate (R01969, EC 2.4.2.1). Catalysed by purine-nucleoside phosphorylase: MROS_2110, MROS_2461.
* dGTP => Deoxyguanosine. dGTP + H2O <=> Deoxyguanosine + Triphosphate (R01856, EC 3.1.5.1). Catalysed by dGTPase: MROS_1203.
* GTP => Guanosine 3'-diphosphate 5'-triphosphate. ATP + GTP <=> AMP + Guanosine 3'-diphosphate 5'-triphosphate (R00429, EC 2.7.6.5). Catalysed by GTP diphosphokinase / guanosine-3',5'-bis(diphosphate) 3'-diphosphatase: MROS_1896.
* Guanosine 3'-diphosphate 5'-triphosphate <=> Guanosine 3',5'-bis(diphosphate). Guanosine 3'-diphosphate 5'-triphosphate + H2O <=> Guanosine 3',5'-bis(diphosphate) + Orthophosphate (R03409, EC 3.6.1.11, 3.6.1.40). Catalysed by exopolyphosphatase / guanosine-5'-triphosphate,3'-diphosphate pyrophosphatase: MROS_0140, MROS_2508.
* Guanosine 3',5'-bis(diphosphate) <=> GDP. Guanosine 3',5'-bis(diphosphate) + H2O <=> GDP + Diphosphate (R00336, EC 3.1.7.2). Catalysed by GTP diphosphokinase / guanosine-3',5'-bis(diphosphate) 3'-diphosphatase: MROS_1896.
* GTP => 3',5'-Cyclic GMP. GTP <=> 3',5'-Cyclic GMP + Diphosphate (R00434, EC 4.6.1.1). Catalysed by adenylate cyclase: MROS_0254.
* ITP => IDP. ITP + H2O <=> IDP + Orthophosphate (R00719, EC 3.6.1.73). Catalysed by inosine/xanthosine triphosphatase: MROS_0955.
* IDP <=> ITP. ATP + IDP <=> ADP + ITP (R00722, EC 2.7.4.6). Catalysed by nucleoside-diphosphate kinase: MROS_2714.
* ITP => IMP. ITP + H2O <=> IMP + Diphosphate (R00720, EC 3.6.1.66). Catalysed by XTP/dITP diphosphohydrolase: MROS_2063.
* ADP-ribose => D-Ribose 5-phosphate. ADP-ribose + H2O <=> AMP + D-Ribose 5-phosphate (R01054, EC 3.6.1.13, 3.6.1.-). Catalysed by ADP-ribose diphosphatase: MROS_1543.
* alpha-D-Ribose 1-phosphate <=> D-Ribose 5-phosphate (R01057, EC 5.4.2.7). Catalysed by phosphopentomutase: MROS_0185.
* XTP => Xanthosine 5'-phosphate. XTP + H2O <=> Xanthosine 5'-phosphate + Diphosphate (R02720, EC 3.6.1.66). Catalysed by XTP/dITP diphosphohydrolase: MROS_2063.
* dIDP <=> dITP. ATP + dIDP <=> ADP + dITP (R03530, EC 2.7.4.6). Catalysed by nucleoside-diphosphate kinase: MROS_2714.
* dITP => 2'-Deoxyinosine 5'-phosphate. dITP + H2O <=> 2'-Deoxyinosine 5'-phosphate + Diphosphate (R03531, EC 3.6.1.66). Catalysed by XTP/dITP diphosphohydrolase: MROS_2063.
* 2',3'-Cyclic AMP => 3'-AMP. 2',3'-Cyclic AMP + H2O <=> 3'-AMP (R03537, EC 3.1.4.16). Catalysed by 2',3'-cyclic-nucleotide 2'-phosphodiesterase: MROS_1908.
* 3'-AMP => Adenosine. 3'-AMP + H2O <=> Adenosine + Orthophosphate (R01562, EC 3.1.3.6). Catalysed by 5'/3'-nucleotidase: MROS_2307.
* 2',3'-Cyclic GMP => Guanosine 3'-phosphate. 2',3'-Cyclic GMP + H2O <=> Guanosine 3'-phosphate (R05135, EC 3.1.4.16). Catalysed by 2',3'-cyclic-nucleotide 2'-phosphodiesterase: MROS_1908.
* Guanosine 3'-phosphate => Guanosine. Guanosine 3'-phosphate + H2O <=> Guanosine + Orthophosphate (R02148, EC 3.1.3.6). Catalysed by 5'/3'-nucleotidase: MROS_2307.
* Sulfate => Adenylyl sulfate. ATP + Sulfate <=> Diphosphate + Adenylyl sulfate (R00529, EC 2.7.7.4). Catalysed by sulfate adenylyltransferase subunit 1: MROS_0864; sulfate adenylyltransferase subunit 2: MROS_0863.
* Adenylyl sulfate => P1,P4-Bis(5'-adenosyl)tetraphosphate. Adenylyl sulfate + ATP <=> Sulfate + P1,P4-Bis(5'-adenosyl)tetraphosphate (R01618, EC 2.7.7.53). Catalysed by ATP adenylyltransferase: MROS_2728.

Modules complete in this genome:
* De novo purine biosynthesis, PRPP + glutamine => IMP (M00048)
* Adenine ribonucleotide biosynthesis, IMP => ADP,ATP (M00049)
* Guanine ribonucleotide biosynthesis, IMP => GDP,GTP (M00050)
* PRPP biosynthesis, ribose-5P => PRPP (M00005)
